Fatty acid synthesis in Lelliottia amnigena
Subsystem of Lelliottia_amnigena_S28_bc28_testmultiplegenomes (TheMEMOLab/SalmonMicrobialGenomeAtlas_SMGA), a genome-scale metabolic model of Lelliottia amnigena. It holds 101 reactions and 14 genes.

1. 10-methyl-3-hydroxy-dodecanoyl-ACP hydro-lyase
   10-methyl-3-hydroxy-dodecanoyl-ACP => 10-methyl-trans-dodec-2-enoyl-ACP + H2O  (cytosol)
   Genes: Lelliottia_amnigena_S28_bc28__testmultiplegenomes.RAST.CDS.1484 or Lelliottia_amnigena_S28_bc28__testmultiplegenomes.RAST.CDS.766

2. 10-methyl-trans-dodec-2-enoyl-ACPNAD+ oxidoreductase (A-specific)
   10-methyl-trans-dodec-2-enoyl-ACP + H+ + NADH => 10-methyl-dodecanoyl-ACP + NAD+  (cytosol)
   Genes: Lelliottia_amnigena_S28_bc28__testmultiplegenomes.RAST.CDS.4539

3. 11-methyl-3-hydroxy-dodecanoyl-ACP hydro-lyase
   11-methyl-3-hydroxy-dodecanoyl-ACP => 11-methyl-trans-dodec-2-enoyl-ACP + H2O  (cytosol)
   Genes: Lelliottia_amnigena_S28_bc28__testmultiplegenomes.RAST.CDS.766 or Lelliottia_amnigena_S28_bc28__testmultiplegenomes.RAST.CDS.1484

4. 11-methyl-trans-dodec-2-enoyl-ACPNAD+ oxidoreductase (A-specific)
   11-methyl-trans-dodec-2-enoyl-ACP + H+ + NADH => 11-methyl-dodecanoyl-ACP + NAD+  (cytosol)
   Genes: Lelliottia_amnigena_S28_bc28__testmultiplegenomes.RAST.CDS.4539

5. 3-hydroxyacyl-[acyl-carrier-protein] dehydratase (n-C12:1), EC 4.2.1.61
   (R)-3-hydroxy-cis-dodec-5-enoyl-[acyl-carrier protein] => H2O + trans-3-cis-5-dodecenoyl-[acyl-carrier protein]  (cytosol)
   Genes: Lelliottia_amnigena_S28_bc28__testmultiplegenomes.RAST.CDS.766 or Lelliottia_amnigena_S28_bc28__testmultiplegenomes.RAST.CDS.1484

6. 12-methyl-3-hydroxy-tetra-decanoyl-ACP hydro-lyase
   12-methyl-3-hydroxy-tetra-decanoyl-ACP => 12-methyl-trans-tetra-dec-2-enoyl-ACP + H2O  (cytosol)
   Genes: Lelliottia_amnigena_S28_bc28__testmultiplegenomes.RAST.CDS.766

7. 12-methyl-trans-tetra-dec-2-enoyl-ACPNAD+ oxidoreductase (A-specific)
   12-methyl-trans-tetra-dec-2-enoyl-ACP + H+ + NADH => 12-methyl-tetra-decanoyl-ACP + NAD+  (cytosol)
   Genes: Lelliottia_amnigena_S28_bc28__testmultiplegenomes.RAST.CDS.4539

8. 13-methyl-3-hydroxy-tetra-decanoyl-ACP hydro-lyase
   13-methyl-3-hydroxy-tetra-decanoyl-ACP => 13-methyl-trans-tetra-dec-2-enoyl-ACP + H2O  (cytosol)
   Genes: Lelliottia_amnigena_S28_bc28__testmultiplegenomes.RAST.CDS.766

9. 13-methyl-trans-tetra-dec-2-enoyl-ACPNAD+ oxidoreductase (A-specific)
   13-methyl-trans-tetra-dec-2-enoyl-ACP + H+ + NADH => 13-methyl-tetra-decanoyl-ACP + NAD+  (cytosol)
   Genes: Lelliottia_amnigena_S28_bc28__testmultiplegenomes.RAST.CDS.4539

10. 3-hydroxyacyl-[acyl-carrier-protein] dehydratase (n-C14:1), EC 4.2.1.61
   (R)-3-hydroxy-cis-myristol-7-eoyl-[acyl-carrier protein] => H2O + trans-3-cis-7-myristoleoyl-[acyl-carrier protein]  (cytosol)
   Genes: Lelliottia_amnigena_S28_bc28__testmultiplegenomes.RAST.CDS.1484 or Lelliottia_amnigena_S28_bc28__testmultiplegenomes.RAST.CDS.766

11. 14-methyl-3-hydroxy-hexa-decanoyl-ACP hydro-lyase
   14-methyl-3-hydroxy-hexa-decanoyl-ACP => 14-methyl-trans-hexa-dec-2-enoyl-ACP + H2O  (cytosol)
   Genes: Lelliottia_amnigena_S28_bc28__testmultiplegenomes.RAST.CDS.1484 or Lelliottia_amnigena_S28_bc28__testmultiplegenomes.RAST.CDS.766

12. 14-methyl-trans-hexa-dec-2-enoyl-ACPNAD+ oxidoreductase (A-specific)
   14-methyl-trans-hexa-dec-2-enoyl-ACP + H+ + NADH => 14-methyl-hexa-decanoyl-ACP + NAD+  (cytosol)
   Genes: Lelliottia_amnigena_S28_bc28__testmultiplegenomes.RAST.CDS.4539

13. 15-methyl-3-hydroxy-hexa-decanoyl-ACP hydro-lyase
   15-methyl-3-hydroxy-hexa-decanoyl-ACP => 15-methyl-trans-hexa-dec-2-enoyl-ACP + H2O  (cytosol)
   Genes: Lelliottia_amnigena_S28_bc28__testmultiplegenomes.RAST.CDS.766 or Lelliottia_amnigena_S28_bc28__testmultiplegenomes.RAST.CDS.1484

14. 15-methyl-trans-hexa-dec-2-enoyl-ACPNAD+ oxidoreductase (A-specific)
   15-methyl-trans-hexa-dec-2-enoyl-ACP + H+ + NADH => 15-methyl-hexa-decanoyl-ACP + NAD+  (cytosol)
   Genes: Lelliottia_amnigena_S28_bc28__testmultiplegenomes.RAST.CDS.4539

15. 3-hydroxyacyl-[acyl-carrier-protein] dehydratase (n-C16:1), EC 4.2.1.61
   (R)-3-hydroxy-cis-palm-9-eoyl-[acyl-carrier protein] => H2O + trans-3-cis-9-palmitoleoyl-[acyl-carrier protein]  (cytosol)
   Genes: Lelliottia_amnigena_S28_bc28__testmultiplegenomes.RAST.CDS.766

16. 3-hydroxyacyl-[acyl-carrier-protein] dehydratase (n-C18:1), EC 4.2.1.61
   (R)-3-hydroxy-cis-vacc-11-enoyl-[acyl-carrier protein] => H2O + trans-3-cis-11-vacceoyl-[acyl-carrier protein]  (cytosol)
   Genes: Lelliottia_amnigena_S28_bc28__testmultiplegenomes.RAST.CDS.766

17. 4-methyl-3-hydroxy-hexanoyl-ACP hydro-lyase
   4-methyl-3-hydroxy-hexanoyl-ACP => 4-methyl-trans-hex-2-enoyl-ACP + H2O  (cytosol)
   Genes: Lelliottia_amnigena_S28_bc28__testmultiplegenomes.RAST.CDS.1484 or Lelliottia_amnigena_S28_bc28__testmultiplegenomes.RAST.CDS.766

18. 4-methyl-trans-hex-2-enoyl-ACPNAD+ oxidoreductase (A-specific)
   4-methyl-trans-hex-2-enoyl-ACP + H+ + NADH => 4-methyl-hexanoyl-ACP + NAD+  (cytosol)
   Genes: Lelliottia_amnigena_S28_bc28__testmultiplegenomes.RAST.CDS.4539

19. 5-methyl-3-hydroxy-hexanoyl-ACP hydro-lyase
   5-methyl-3-hydroxy-hexanoyl-ACP => 5-methyl-trans-hex-2-enoyl-ACP + H2O  (cytosol)
   Genes: Lelliottia_amnigena_S28_bc28__testmultiplegenomes.RAST.CDS.1484 or Lelliottia_amnigena_S28_bc28__testmultiplegenomes.RAST.CDS.766

20. 5-methyl-trans-hex-2-enoyl-ACPNAD+ oxidoreductase (A-specific)
   5-methyl-trans-hex-2-enoyl-ACP + H+ + NADH => 5-methyl-hexanoyl-ACP + NAD+  (cytosol)
   Genes: Lelliottia_amnigena_S28_bc28__testmultiplegenomes.RAST.CDS.4539

21. 6-methyl-3-hydroxy-octanoyl-ACP hydro-lyase
   6-methyl-3-hydroxy-octanoyl-ACP => 6-methyl-trans-oct-2-enoyl-ACP + H2O  (cytosol)
   Genes: Lelliottia_amnigena_S28_bc28__testmultiplegenomes.RAST.CDS.766

22. 6-methyl-trans-oct-2-enoyl-ACPNAD+ oxidoreductase (A-specific)
   6-methyl-trans-oct-2-enoyl-ACP + H+ + NADH => 6-methyl-octanoyl-ACP + NAD+  (cytosol)
   Genes: Lelliottia_amnigena_S28_bc28__testmultiplegenomes.RAST.CDS.4539

23. 7-methyl-3-hydroxy-octanoyl-ACP hydro-lyase
   7-methyl-3-hydroxy-octanoyl-ACP => 7-methyl-trans-oct-2-enoyl-ACP + H2O  (cytosol)
   Genes: Lelliottia_amnigena_S28_bc28__testmultiplegenomes.RAST.CDS.1484 or Lelliottia_amnigena_S28_bc28__testmultiplegenomes.RAST.CDS.766

24. 7-methyl-trans-oct-2-enoyl-ACPNAD+ oxidoreductase (A-specific)
   7-methyl-trans-oct-2-enoyl-ACP + H+ + NADH => 7-methyl-octanoyl-ACP + NAD+  (cytosol)
   Genes: Lelliottia_amnigena_S28_bc28__testmultiplegenomes.RAST.CDS.4539

25. 8-methyl-3-hydroxy-decanoyl-ACP hydro-lyase
   8-methyl-3-hydroxy-decanoyl-ACP => 8-methyl-trans-dec-2-enoyl-ACP + H2O  (cytosol)
   Genes: Lelliottia_amnigena_S28_bc28__testmultiplegenomes.RAST.CDS.766

26. 8-methyl-trans-dec-2-enoyl-ACPNAD+ oxidoreductase (A-specific)
   8-methyl-trans-dec-2-enoyl-ACP + H+ + NADH => 8-methyl-decanoyl-ACP + NAD+  (cytosol)
   Genes: Lelliottia_amnigena_S28_bc28__testmultiplegenomes.RAST.CDS.4539

27. 9-methyl-3-hydroxy-decanoyl-ACP hydro-lyase
   9-methyl-3-hydroxy-decanoyl-ACP => 9-methyl-trans-dec-2-enoyl-ACP + H2O  (cytosol)
   Genes: Lelliottia_amnigena_S28_bc28__testmultiplegenomes.RAST.CDS.766

28. 9-methyl-trans-dec-2-enoyl-ACPNAD+ oxidoreductase (A-specific)
   9-methyl-trans-dec-2-enoyl-ACP + H+ + NADH => 9-methyl-decanoyl-ACP + NAD+  (cytosol)
   Genes: Lelliottia_amnigena_S28_bc28__testmultiplegenomes.RAST.CDS.4539

29. acyl-CoA dehydrogenase (hexanoyl-CoA), EC 1.3.99.3
   FAD + Hexanoyl-CoA (n-C6:0CoA) <=> FADH2 + trans-Hex-2-enoyl-CoA  (cytosol)
   Genes: Lelliottia_amnigena_S28_bc28__testmultiplegenomes.RAST.CDS.1443

30. 3-hydroxyacyl-CoA dehydratase (3-hydroxyhexanoyl-CoA), EC 4.2.1.17, 4.2.1.74
   (S)-3-Hydroxyhexanoyl-CoA <=> H2O + trans-Hex-2-enoyl-CoA  (cytosol)
   Genes: Lelliottia_amnigena_S28_bc28__testmultiplegenomes.RAST.CDS.2534 or Lelliottia_amnigena_S28_bc28__testmultiplegenomes.RAST.CDS.3723

31. acyl-CoA dehydrogenase (octanoyl-CoA), EC 1.3.3.6, 1.3.8.7, 1.3.8.8
   FAD + Octanoyl-CoA (n-C8:0CoA) <=> FADH2 + trans-Oct-2-enoyl-CoA  (cytosol)
   Genes: Lelliottia_amnigena_S28_bc28__testmultiplegenomes.RAST.CDS.1443

32. 3-hydroxyacyl-CoA dehydratase (3-hydroxyoctanoyl-CoA), EC 4.2.1.17, 4.2.1.74
   (S)-3-Hydroxyoctanoyl-CoA <=> H2O + trans-Oct-2-enoyl-CoA  (cytosol)
   Genes: Lelliottia_amnigena_S28_bc28__testmultiplegenomes.RAST.CDS.3723 or Lelliottia_amnigena_S28_bc28__testmultiplegenomes.RAST.CDS.2534

33. acyl-CoA dehydrogenase (decanoyl-CoA), EC 1.3.99.3
   Decanoyl-CoA (n-C10:0CoA) + FAD <=> trans-Dec-2-enoyl-CoA + FADH2  (cytosol)
   Genes: Lelliottia_amnigena_S28_bc28__testmultiplegenomes.RAST.CDS.1443

34. 3-hydroxyacyl-CoA dehydratase (3-hydroxydecanoyl-CoA), EC 4.2.1.17, 4.2.1.74
   (S)-3-Hydroxydecanoyl-CoA <=> trans-Dec-2-enoyl-CoA + H2O  (cytosol)
   Genes: Lelliottia_amnigena_S28_bc28__testmultiplegenomes.RAST.CDS.3723 or Lelliottia_amnigena_S28_bc28__testmultiplegenomes.RAST.CDS.2534

35. 10-methyl-trans-undec-2-enoyl-ACPNAD+ oxidoreductase (A-specific)
   10-methyl-trans-undec-2-enoyl-ACP + H+ + NADH => 10-methyl-undecanoyl-ACP + NAD+  (cytosol)
   Genes: Lelliottia_amnigena_S28_bc28__testmultiplegenomes.RAST.CDS.4539

36. 12-methyl-trans-tridec-2-enoyl-ACPNAD+ oxidoreductase (A-specific)
   12-methyl-trans-tridec-2-enoyl-ACP + H+ + NADH => 12-methyl-tridecanoyl-ACP + NAD+  (cytosol)
   Genes: Lelliottia_amnigena_S28_bc28__testmultiplegenomes.RAST.CDS.4539

37. 14-methyl-trans-pentadec-2-enoyl-ACPNAD+ oxidoreductase (A-specific)
   14-methyl-trans-pentadec-2-enoyl-ACP + H+ + NADH => 14-methyl-pentadecanoyl-ACP + NAD+  (cytosol)
   Genes: Lelliottia_amnigena_S28_bc28__testmultiplegenomes.RAST.CDS.4539

38. 4-methyl-trans-pent-2-enoyl-ACPNAD+ oxidoreductase (A-specific)
   4-methyl-trans-pent-2-enoyl-ACP + H+ + NADH => 4-methyl-pentanoyl-ACP + NAD+  (cytosol)
   Genes: Lelliottia_amnigena_S28_bc28__testmultiplegenomes.RAST.CDS.4539

39. 6-methyl-trans-hept-2-enoyl-ACPNAD+ oxidoreductase (A-specific)
   6-methyl-trans-hept-2-enoyl-ACP + H+ + NADH => 6-methyl-heptanoyl-ACP + NAD+  (cytosol)
   Genes: Lelliottia_amnigena_S28_bc28__testmultiplegenomes.RAST.CDS.4539

40. 8-methyl-trans-non-2-enoyl-ACPNAD+ oxidoreductase (A-specific)
   8-methyl-trans-non-2-enoyl-ACP + H+ + NADH => 8-methyl-nonanoyl-ACP + NAD+  (cytosol)
   Genes: Lelliottia_amnigena_S28_bc28__testmultiplegenomes.RAST.CDS.4539

41. 3-hydroxyacyl-CoA dehydratase (3-hydroxyisobutyryl-CoA), EC 4.2.1.17
   2-Methylprop-2-enoyl-CoA + H2O => (S)-3-Hydroxyisobutyryl-CoA  (cytosol)
   Genes: Lelliottia_amnigena_S28_bc28__testmultiplegenomes.RAST.CDS.2534 or Lelliottia_amnigena_S28_bc28__testmultiplegenomes.RAST.CDS.3723

42. 3-hydroxyacyl-CoA dehydratase (3-hydroxydodecanoyl-CoA), EC 4.2.1.17, 4.2.1.74
   (S)-3-Hydroxydodecanoyl-CoA <=> trans-Dodec-2-enoyl-CoA + H2O  (cytosol)
   Genes: Lelliottia_amnigena_S28_bc28__testmultiplegenomes.RAST.CDS.2534 or Lelliottia_amnigena_S28_bc28__testmultiplegenomes.RAST.CDS.3723

43. 3-hydroxyacyl-CoA dehydratase (3-hydroxytetradecanoyl-CoA), EC 4.2.1.17, 4.2.1.74
   (S)-3-Hydroxytetradecanoyl-CoA <=> H2O + trans-Tetradec-2-enoyl-CoA  (cytosol)
   Genes: Lelliottia_amnigena_S28_bc28__testmultiplegenomes.RAST.CDS.2534 or Lelliottia_amnigena_S28_bc28__testmultiplegenomes.RAST.CDS.3723

44. acyl-CoA dehydrogenase (tetradecanoyl-CoA), EC 1.3.3.6, 1.3.8.7, 1.3.8.8
   FAD + Tetradecanoyl-CoA (n-C14:0CoA) <=> FADH2 + trans-Tetradec-2-enoyl-CoA  (cytosol)
   Genes: Lelliottia_amnigena_S28_bc28__testmultiplegenomes.RAST.CDS.1443

45. 3-hydroxyacyl-CoA dehydratase (3-hydroxyhexadecanoyl-CoA), EC 4.2.1.17, 4.2.1.74
   (S)-3-Hydroxyhexadecanoyl-CoA <=> H2O + trans-Hexadec-2-enoyl-CoA  (cytosol)
   Genes: Lelliottia_amnigena_S28_bc28__testmultiplegenomes.RAST.CDS.3723 or Lelliottia_amnigena_S28_bc28__testmultiplegenomes.RAST.CDS.2534

46. acyl-CoA dehydrogenase (hexadecanoyl-CoA), EC 1.3.3.6, 1.3.8.7, 1.3.8.8
   FAD + Palmitoyl-CoA (n-C16:0CoA) <=> FADH2 + trans-Hexadec-2-enoyl-CoA  (cytosol)
   Genes: Lelliottia_amnigena_S28_bc28__testmultiplegenomes.RAST.CDS.1443

47. 2-Methylprop-2-enoyl-CoA (2-Methylbut-2-enoyl-CoA)
   2-methylcrotonoyl-CoA(4-) + H2O <=> (2S,3S)-3-hydroxy-2-methylbutanoyl-CoA(4-)  (cytosol)
   Genes: Lelliottia_amnigena_S28_bc28__testmultiplegenomes.RAST.CDS.2534 or Lelliottia_amnigena_S28_bc28__testmultiplegenomes.RAST.CDS.3723

48. 3-hydroxyacyl-CoA dehydrogenase (2-Methylacetoacetyl-CoA), EC 1.1.1.178, 1.1.1.35
   (2S,3S)-3-hydroxy-2-methylbutanoyl-CoA(4-) + NAD+ <=> 2-methylacetoacetyl-CoA(4-) + H+ + NADH  (cytosol)
   Genes: Lelliottia_amnigena_S28_bc28__testmultiplegenomes.RAST.CDS.2534 or Lelliottia_amnigena_S28_bc28__testmultiplegenomes.RAST.CDS.3723

49. Fatty-Acid- Coenzyme A Ligase (Tetradecanoate)
   ATP + CoA + tetradecanoate (n-C14:0) => AMP + Diphosphate + Tetradecanoyl-CoA (n-C14:0CoA)  (cytosol)
   Genes: Lelliottia_amnigena_S28_bc28__testmultiplegenomes.RAST.CDS.321 or Lelliottia_amnigena_S28_bc28__testmultiplegenomes.RAST.CDS.4333 or Lelliottia_amnigena_S28_bc28__testmultiplegenomes.RAST.CDS.320

50. C160 Fatty Acid Activation
   ATP + CoA + Hexadecanoate (n-C16:0) => AMP + Palmitoyl-CoA (n-C16:0CoA) + Diphosphate  (cytosol)
   Genes: Lelliottia_amnigena_S28_bc28__testmultiplegenomes.RAST.CDS.320 or Lelliottia_amnigena_S28_bc28__testmultiplegenomes.RAST.CDS.321 or Lelliottia_amnigena_S28_bc28__testmultiplegenomes.RAST.CDS.4333

51. Fatty-Acid- Coenzyme A Ligase (Hexadecenoate)
   ATP + CoA + Hexadecenoate (n-C16:1) <=> AMP + Hexadecenoyl-CoA (n-C16:1CoA) + Diphosphate  (cytosol)
   Genes: Lelliottia_amnigena_S28_bc28__testmultiplegenomes.RAST.CDS.320 or Lelliottia_amnigena_S28_bc28__testmultiplegenomes.RAST.CDS.4333 or Lelliottia_amnigena_S28_bc28__testmultiplegenomes.RAST.CDS.321

52. C180 Fatty Acid Activation
   ATP + CoA + octadecanoate (n-C18:0) => AMP + Diphosphate + Stearoyl-CoA (n-C18:0CoA)  (cytosol)
   Genes: Lelliottia_amnigena_S28_bc28__testmultiplegenomes.RAST.CDS.4333 or Lelliottia_amnigena_S28_bc28__testmultiplegenomes.RAST.CDS.321 or Lelliottia_amnigena_S28_bc28__testmultiplegenomes.RAST.CDS.320

53. C181 Fatty Acid Activation
   ATP + CoA + octadecenoate (n-C18:1) => AMP + Octadecenoyl-CoA (n-C18:1CoA) + Diphosphate  (cytosol)
   Genes: Lelliottia_amnigena_S28_bc28__testmultiplegenomes.RAST.CDS.321 or Lelliottia_amnigena_S28_bc28__testmultiplegenomes.RAST.CDS.4333 or Lelliottia_amnigena_S28_bc28__testmultiplegenomes.RAST.CDS.320

54. fatty-acid--CoA ligase (ANTEISO15)
   ATP + CoA + Fatty acid (Anteiso-C15:0) <=> fa4coa,Anteiso-C15:0 CoA Anteisopentadecanoyl-CoA + AMP + Diphosphate  (cytosol)
   Genes: Lelliottia_amnigena_S28_bc28__testmultiplegenomes.RAST.CDS.321 or Lelliottia_amnigena_S28_bc28__testmultiplegenomes.RAST.CDS.4333 or Lelliottia_amnigena_S28_bc28__testmultiplegenomes.RAST.CDS.320

55. fatty-acid--CoA ligase (ANTEISO17)
   ATP + CoA + Fatty acid (Anteiso-C17:0) <=> fa12coa,Anteiso-C17:0 CoA Anteisoheptadecanoyl-CoA + AMP + Diphosphate  (cytosol)
   Genes: Lelliottia_amnigena_S28_bc28__testmultiplegenomes.RAST.CDS.320 or Lelliottia_amnigena_S28_bc28__testmultiplegenomes.RAST.CDS.321 or Lelliottia_amnigena_S28_bc28__testmultiplegenomes.RAST.CDS.4333

56. fatty-acid--CoA ligase (ISO14)
   ATP + CoA + Fatty acid (Iso-C14:0) <=> AMP + fa1coa,Iso-C14:0 CoA Isotetradecanoyl-CoA + Diphosphate  (cytosol)
   Genes: Lelliottia_amnigena_S28_bc28__testmultiplegenomes.RAST.CDS.320 or Lelliottia_amnigena_S28_bc28__testmultiplegenomes.RAST.CDS.321 or Lelliottia_amnigena_S28_bc28__testmultiplegenomes.RAST.CDS.4333

57. fatty-acid--CoA ligase (ISO15)
   ATP + CoA + Fatty acid (Iso-C15:0) <=> AMP + fa3coa,Iso-C15:0 CoA Isopentadecanoyl-CoA + Diphosphate  (cytosol)
   Genes: Lelliottia_amnigena_S28_bc28__testmultiplegenomes.RAST.CDS.4333 or Lelliottia_amnigena_S28_bc28__testmultiplegenomes.RAST.CDS.321 or Lelliottia_amnigena_S28_bc28__testmultiplegenomes.RAST.CDS.320

58. fatty-acid--CoA ligase (ISO16)
   ATP + CoA + Fatty acid (iso-C16:0) <=> AMP + fa6coa,Iso-C16:0 CoA Isohexadecanoyl-CoA + Diphosphate  (cytosol)
   Genes: Lelliottia_amnigena_S28_bc28__testmultiplegenomes.RAST.CDS.320 or Lelliottia_amnigena_S28_bc28__testmultiplegenomes.RAST.CDS.321 or Lelliottia_amnigena_S28_bc28__testmultiplegenomes.RAST.CDS.4333

59. fatty-acid--CoA ligase (ISO17)
   ATP + CoA + Fatty acid (Iso-C17:0) <=> AMP + fa11coa, Iso-C17:0 CoA Isoheptadecanoyl-CoA + Diphosphate  (cytosol)
   Genes: Lelliottia_amnigena_S28_bc28__testmultiplegenomes.RAST.CDS.320 or Lelliottia_amnigena_S28_bc28__testmultiplegenomes.RAST.CDS.321 or Lelliottia_amnigena_S28_bc28__testmultiplegenomes.RAST.CDS.4333

60. 3-hydroxyacyl-CoA dehydrogenase (acetoacetyl-CoA), EC 1.1.1.35
   Acetoacetyl-CoA + H+ + NADH <=> (S)-3-hydroxybutanoyl-CoA(4-) + NAD+  (cytosol)
   Genes: (Lelliottia_amnigena_S28_bc28__testmultiplegenomes.RAST.CDS.3723 or Lelliottia_amnigena_S28_bc28__testmultiplegenomes.RAST.CDS.2534) or (Lelliottia_amnigena_S28_bc28__testmultiplegenomes.RAST.CDS.3723 or Lelliottia_amnigena_S28_bc28__testmultiplegenomes.RAST.CDS.2534)

61. 3-hydroxyacyl-CoA dehydratase (3-hydroxybutanoyl-CoA), EC 4.2.1.150, 4.2.1.17, 4.2.1.55
   (S)-3-hydroxybutanoyl-CoA(4-) <=> crotonoyl-CoA(4-) + H2O  (cytosol)
   Genes: Lelliottia_amnigena_S28_bc28__testmultiplegenomes.RAST.CDS.3723 or Lelliottia_amnigena_S28_bc28__testmultiplegenomes.RAST.CDS.2534

62. 3-hydroxyacyl-CoA dehydrogenase (3-oxohexanoyl-CoA), EC 1.1.1.211, 1.1.1.35
   3-Oxohexanoyl-CoA + H+ + NADH <=> (S)-3-Hydroxyhexanoyl-CoA + NAD+  (cytosol)
   Genes: Lelliottia_amnigena_S28_bc28__testmultiplegenomes.RAST.CDS.2534 or Lelliottia_amnigena_S28_bc28__testmultiplegenomes.RAST.CDS.3723

63. 3-hydroxyadipyl-CoA dehydrogenase (NADH), EC 1.1.1.157, 1.1.1.35
   (3S)-3-Hydroxyadipyl-CoA + NAD+ => H+ + NADH + 3-Oxoadipyl-CoA  (cytosol)
   Genes: Lelliottia_amnigena_S28_bc28__testmultiplegenomes.RAST.CDS.3723 or Lelliottia_amnigena_S28_bc28__testmultiplegenomes.RAST.CDS.2534

64. beta-ketoacyl-ACP synthase, EC 2.3.1.-, 2.3.1.179, 2.3.1.180
   Acetyl-ACP + H+ + Malonyl-[acyl-carrier protein] => acyl carrier protein + Acetoacetyl-ACP + CO2  (cytosol)
   Genes: Lelliottia_amnigena_S28_bc28__testmultiplegenomes.RAST.CDS.3734 or Lelliottia_amnigena_S28_bc28__testmultiplegenomes.RAST.CDS.621

65. acyl-[acyl-carrier-protein] synthetase  (n-C14:1), EC 6.2.1.20
   acyl carrier protein + ATP + tetradecenoate (n-C14:1) => AMP + Diphosphate + cis-tetradec-7-enoyl-[acyl-carrier protein] (n-C14:1)  (cytosol)
   Genes: Lelliottia_amnigena_S28_bc28__testmultiplegenomes.RAST.CDS.622

66. acyl-[acyl-carrier-protein] synthetase  (n-C16:0), EC 6.2.1.20
   acyl carrier protein + ATP + Hexadecanoate (n-C16:0) => AMP + Palmitoyl-ACP (n-C16:0ACP) + Diphosphate  (cytosol)
   Genes: Lelliottia_amnigena_S28_bc28__testmultiplegenomes.RAST.CDS.3273 or Lelliottia_amnigena_S28_bc28__testmultiplegenomes.RAST.CDS.3273

67. 3-oxoacyl-[acyl-carrier-protein] synthase (n-C18:0), EC 2.3.1.41
   H+ + Malonyl-[acyl-carrier protein] + Palmitoyl-ACP (n-C16:0ACP) => 3-Oxooctadecanoyl-[acyl-carrier protein] + acyl carrier protein + CO2  (cytosol)
   Genes: Lelliottia_amnigena_S28_bc28__testmultiplegenomes.RAST.CDS.3734 or Lelliottia_amnigena_S28_bc28__testmultiplegenomes.RAST.CDS.621

68. 3-oxoacyl-[acyl-carrier-protein] reductase (n-C18:0), EC 1.1.1.100
   3-Oxooctadecanoyl-[acyl-carrier protein] + H+ + NADPH <=> (R)-3-Hydroxyoctadecanoyl-[acyl-carrier protein] + NADP+  (cytosol)
   Genes: Lelliottia_amnigena_S28_bc28__testmultiplegenomes.RAST.CDS.623

69. 3-hydroxyacyl-[acyl-carrier-protein] dehydratase (n-C18:0), EC 2.3.1.-, 4.2.1.-, 4.2.1.61
   (R)-3-Hydroxyoctadecanoyl-[acyl-carrier protein] => H2O + trans-octadec-2-enoyl-[acyl-carrier protein]  (cytosol)
   Genes: Lelliottia_amnigena_S28_bc28__testmultiplegenomes.RAST.CDS.1484

70. enoyl-[acyl-carrier-protein] reductase (NADH) (n-C18:0), EC 1.3.1.9
   H+ + NADH + trans-octadec-2-enoyl-[acyl-carrier protein] => NAD+ + Octadecanoyl-ACP (n-C18:0ACP)  (cytosol)
   Genes: Lelliottia_amnigena_S28_bc28__testmultiplegenomes.RAST.CDS.4539

71. acyl-[acyl-carrier-protein] synthetase  (n-C16:1)
   acyl carrier protein + ATP + Hexadecenoate (n-C16:1) => AMP + cis-hexadec-9-enoyl-[acyl-carrier protein] (n-C16:1) + Diphosphate  (cytosol)
   Genes: Lelliottia_amnigena_S28_bc28__testmultiplegenomes.RAST.CDS.3273 or Lelliottia_amnigena_S28_bc28__testmultiplegenomes.RAST.CDS.622 or Lelliottia_amnigena_S28_bc28__testmultiplegenomes.RAST.CDS.3273

72. acyl-[acyl-carrier-protein] synthetase  (n-C12:0), EC 6.2.1.
   acyl carrier protein + ATP + laurate => AMP + Dodecanoyl-ACP (n-C12:0ACP) + Diphosphate  (cytosol)
   Genes: Lelliottia_amnigena_S28_bc28__testmultiplegenomes.RAST.CDS.622 or Lelliottia_amnigena_S28_bc28__testmultiplegenomes.RAST.CDS.3273 or Lelliottia_amnigena_S28_bc28__testmultiplegenomes.RAST.CDS.3273

73. 3-oxoacyl-[acyl-carrier-protein] synthase (n-C14:0), EC 2.3.1.86
   Dodecanoyl-ACP (n-C12:0ACP) + H+ + Malonyl-[acyl-carrier protein] => 3-Oxotetradecanoyl-[acyl-carrier protein] + acyl carrier protein + CO2  (cytosol)
   Genes: Lelliottia_amnigena_S28_bc28__testmultiplegenomes.RAST.CDS.3734 or Lelliottia_amnigena_S28_bc28__testmultiplegenomes.RAST.CDS.621

74. 3-oxoacyl-[acyl-carrier-protein] reductase (n-C14:0), EC 1.1.1.100, 2.3.1.-, 2.3.1.85
   3-Oxotetradecanoyl-[acyl-carrier protein] + H+ + NADPH <=> (R)-3-Hydroxytetradecanoyl-[acyl-carrier protein] + NADP+  (cytosol)
   Genes: Lelliottia_amnigena_S28_bc28__testmultiplegenomes.RAST.CDS.623

75. 3-hydroxyacyl-[acyl-carrier-protein] dehydratase (n-C14:0), EC 2.3.1.-, 2.3.1.85, 2.3.1.86
   (R)-3-Hydroxytetradecanoyl-[acyl-carrier protein] => H2O + trans-Tetradec-2-enoyl-[acyl-carrier protein]  (cytosol)
   Genes: Lelliottia_amnigena_S28_bc28__testmultiplegenomes.RAST.CDS.766

76. enoyl-[acyl-carrier-protein] reductase (NADH) (n-C14:0), EC 2.3.1.-
   H+ + NADH + trans-Tetradec-2-enoyl-[acyl-carrier protein] => Myristoyl-ACP (n-C14:0ACP) + NAD+  (cytosol)
   Genes: Lelliottia_amnigena_S28_bc28__testmultiplegenomes.RAST.CDS.4539

77. 3-oxoacyl-[acyl-carrier-protein] synthase (n-C16:0), EC 2.3.1.86
   H+ + Malonyl-[acyl-carrier protein] + Myristoyl-ACP (n-C14:0ACP) => 3-Oxohexadecanoyl-[acyl-carrier protein] + acyl carrier protein + CO2  (cytosol)
   Genes: Lelliottia_amnigena_S28_bc28__testmultiplegenomes.RAST.CDS.3734 or Lelliottia_amnigena_S28_bc28__testmultiplegenomes.RAST.CDS.621

78. 3-oxoacyl-[acyl-carrier-protein] reductase (n-C16:0), EC 1.1.1.100, 2.3.1.-, 2.3.1.85
   3-Oxohexadecanoyl-[acyl-carrier protein] + H+ + NADPH <=> R-3-hydroxypalmitoyl-[acyl-carrier protein] + NADP+  (cytosol)
   Genes: Lelliottia_amnigena_S28_bc28__testmultiplegenomes.RAST.CDS.623

79. 3-hydroxyacyl-[acyl-carrier-protein] dehydratase (n-C16:0), EC 2.3.1.-, 2.3.1.85, 2.3.1.86
   R-3-hydroxypalmitoyl-[acyl-carrier protein] => H2O + trans-Hexadec-2-enoyl-[acyl-carrier protein]  (cytosol)
   Genes: Lelliottia_amnigena_S28_bc28__testmultiplegenomes.RAST.CDS.1484 or Lelliottia_amnigena_S28_bc28__testmultiplegenomes.RAST.CDS.766

80. enoyl-[acyl-carrier-protein] reductase (NADH) (n-C16:0), EC 1.3.1.9
   H+ + NADH + trans-Hexadec-2-enoyl-[acyl-carrier protein] => NAD+ + Palmitoyl-ACP (n-C16:0ACP)  (cytosol)
   Genes: Lelliottia_amnigena_S28_bc28__testmultiplegenomes.RAST.CDS.4539

81. acyl-[acyl-carrier-protein] synthetase  (n-C10:0), EC 6.2.1.20
   acyl carrier protein + ATP + Decanoate (n-C10:0) => AMP + Decanoyl-ACP (n-C10:0ACP) + Diphosphate  (cytosol)
   Genes: Lelliottia_amnigena_S28_bc28__testmultiplegenomes.RAST.CDS.3273 or Lelliottia_amnigena_S28_bc28__testmultiplegenomes.RAST.CDS.622 or Lelliottia_amnigena_S28_bc28__testmultiplegenomes.RAST.CDS.3273

82. 3-oxoacyl-[acyl-carrier-protein] synthase (n-C12:0), EC 2.3.1.86
   Decanoyl-ACP (n-C10:0ACP) + H+ + Malonyl-[acyl-carrier protein] => 3-Oxododecanoyl-[acyl-carrier protein] + acyl carrier protein + CO2  (cytosol)
   Genes: Lelliottia_amnigena_S28_bc28__testmultiplegenomes.RAST.CDS.3734 or Lelliottia_amnigena_S28_bc28__testmultiplegenomes.RAST.CDS.621

83. 3-oxoacyl-[acyl-carrier-protein] reductase (n-C12:0), EC 1.1.1.100, 2.3.1.-, 2.3.1.85
   3-Oxododecanoyl-[acyl-carrier protein] + H+ + NADPH <=> (R)-3-Hydroxydodecanoyl-[acyl-carrier protein] + NADP+  (cytosol)
   Genes: Lelliottia_amnigena_S28_bc28__testmultiplegenomes.RAST.CDS.623

84. 3-hydroxyacyl-[acyl-carrier-protein] dehydratase (n-C12:0), EC 2.3.1.-, 2.3.1.85, 2.3.1.86
   (R)-3-Hydroxydodecanoyl-[acyl-carrier protein] => H2O + trans-Dodec-2-enoyl-[acyl-carrier protein]  (cytosol)
   Genes: Lelliottia_amnigena_S28_bc28__testmultiplegenomes.RAST.CDS.1484 or Lelliottia_amnigena_S28_bc28__testmultiplegenomes.RAST.CDS.766

85. enoyl-[acyl-carrier-protein] reductase (NADH) (n-C12:0), EC 2.3.1.-
   H+ + NADH + trans-Dodec-2-enoyl-[acyl-carrier protein] => Dodecanoyl-ACP (n-C12:0ACP) + NAD+  (cytosol)
   Genes: Lelliottia_amnigena_S28_bc28__testmultiplegenomes.RAST.CDS.4539

86. acyl-[acyl-carrier-protein] synthetase  (n-C8:0), EC 6.2.1.
   acyl carrier protein + ATP + octanoate (n-C8:0) => AMP + Octanoyl-ACP (n-C8:0ACP) + Diphosphate  (cytosol)
   Genes: Lelliottia_amnigena_S28_bc28__testmultiplegenomes.RAST.CDS.3273 or Lelliottia_amnigena_S28_bc28__testmultiplegenomes.RAST.CDS.3273

87. 3-oxoacyl-[acyl-carrier-protein] synthase (n-C10:0), EC 2.3.1.86
   H+ + Malonyl-[acyl-carrier protein] + Octanoyl-ACP (n-C8:0ACP) => 3-Oxodecanoyl-[acyl-carrier protein] + acyl carrier protein + CO2  (cytosol)
   Genes: Lelliottia_amnigena_S28_bc28__testmultiplegenomes.RAST.CDS.3734 or Lelliottia_amnigena_S28_bc28__testmultiplegenomes.RAST.CDS.621

88. 3-oxoacyl-[acyl-carrier-protein] reductase (n-C10:0), EC 1.1.1.100, 2.3.1.-, 2.3.1.85
   3-Oxodecanoyl-[acyl-carrier protein] + H+ + NADPH <=> (R)-3-Hydroxydecanoyl-[acyl-carrier protein] + NADP+  (cytosol)
   Genes: Lelliottia_amnigena_S28_bc28__testmultiplegenomes.RAST.CDS.623

89. 3-hydroxyacyl-[acyl-carrier-protein] dehydratase (n-C10:0), EC 2.3.1.-, 2.3.1.85, 2.3.1.86
   (R)-3-Hydroxydecanoyl-[acyl-carrier protein] => H2O + trans-Dec-2-enoyl-[acyl-carrier protein]  (cytosol)
   Genes: Lelliottia_amnigena_S28_bc28__testmultiplegenomes.RAST.CDS.766

90. enoyl-[acyl-carrier-protein] reductase (NADH) (n-C10:0), EC 2.3.1.-
   H+ + NADH + trans-Dec-2-enoyl-[acyl-carrier protein] => Decanoyl-ACP (n-C10:0ACP) + NAD+  (cytosol)
   Genes: Lelliottia_amnigena_S28_bc28__testmultiplegenomes.RAST.CDS.4539

91. 3-oxoacyl-[acyl-carrier-protein] reductase (n-C4:0), EC 1.1.1.100
   Acetoacetyl-ACP + H+ + NADPH <=> (3R)-3-Hydroxyacyl-[acyl-carrier protein] + NADP+  (cytosol)
   Genes: Lelliottia_amnigena_S28_bc28__testmultiplegenomes.RAST.CDS.623

92. 3-hydroxyacyl-[acyl-carrier-protein] dehydratase (n-C4:0), EC 4.2.1.58
   (3R)-3-Hydroxyacyl-[acyl-carrier protein] => But-2-enoyl-[acyl-carrier protein] + H2O  (cytosol)
   Genes: Lelliottia_amnigena_S28_bc28__testmultiplegenomes.RAST.CDS.766

93. enoyl-[acyl-carrier-protein] reductase (NADH) (n-C4:0), EC 2.3.1.-
   But-2-enoyl-[acyl-carrier protein] + H+ + NADH => Butyryl-ACP (n-C4:0ACP) + NAD+  (cytosol)
   Genes: Lelliottia_amnigena_S28_bc28__testmultiplegenomes.RAST.CDS.4539

94. 3-oxoacyl-[acyl-carrier-protein] synthase (n-C6:0), EC 2.3.1.86
   Butyryl-ACP (n-C4:0ACP) + H+ + Malonyl-[acyl-carrier protein] => 3-Oxohexanoyl-[acyl-carrier protein] + acyl carrier protein + CO2  (cytosol)
   Genes: Lelliottia_amnigena_S28_bc28__testmultiplegenomes.RAST.CDS.3734 or Lelliottia_amnigena_S28_bc28__testmultiplegenomes.RAST.CDS.621

95. 3-oxoacyl-[acyl-carrier-protein] reductase (n-C6:0), EC 1.1.1.100, 2.3.1.-, 2.3.1.85
   3-Oxohexanoyl-[acyl-carrier protein] + H+ + NADPH <=> (R)-3-Hydroxyhexanoyl-[acyl-carrier protein] + NADP+  (cytosol)
   Genes: Lelliottia_amnigena_S28_bc28__testmultiplegenomes.RAST.CDS.623

96. 3-hydroxyacyl-[acyl-carrier-protein] dehydratase (n-C6:0), EC 2.3.1.-, 2.3.1.85, 2.3.1.86
   (R)-3-Hydroxyhexanoyl-[acyl-carrier protein] => H2O + trans-Hex-2-enoyl-[acyl-carrier protein]  (cytosol)
   Genes: Lelliottia_amnigena_S28_bc28__testmultiplegenomes.RAST.CDS.1484 or Lelliottia_amnigena_S28_bc28__testmultiplegenomes.RAST.CDS.766

97. enoyl-[acyl-carrier-protein] reductase (NADH) (n-C6:0), EC 2.3.1.-
   H+ + NADH + trans-Hex-2-enoyl-[acyl-carrier protein] => Hexanoyl-ACP (n-C6:0ACP) + NAD+  (cytosol)
   Genes: Lelliottia_amnigena_S28_bc28__testmultiplegenomes.RAST.CDS.4539

98. 3-oxoacyl-[acyl-carrier-protein] synthase (n-C8:0), EC 2.3.1.86
   H+ + Hexanoyl-ACP (n-C6:0ACP) + Malonyl-[acyl-carrier protein] => 3-Oxooctanoyl-[acyl-carrier protein] + acyl carrier protein + CO2  (cytosol)
   Genes: Lelliottia_amnigena_S28_bc28__testmultiplegenomes.RAST.CDS.3734 or Lelliottia_amnigena_S28_bc28__testmultiplegenomes.RAST.CDS.621

99. 3-oxoacyl-[acyl-carrier-protein] reductase (n-C8:0), EC 1.1.1.100, 2.3.1.-, 2.3.1.85
   3-Oxooctanoyl-[acyl-carrier protein] + H+ + NADPH <=> (R)-3-Hydroxyoctanoyl-[acyl-carrier protein] + NADP+  (cytosol)
   Genes: Lelliottia_amnigena_S28_bc28__testmultiplegenomes.RAST.CDS.623

100. 3-hydroxyacyl-[acyl-carrier-protein] dehydratase (n-C8:0), EC 2.3.1.-, 2.3.1.85, 2.3.1.86
   (R)-3-Hydroxyoctanoyl-[acyl-carrier protein] => H2O + trans-Oct-2-enoyl-[acyl-carrier protein]  (cytosol)
   Genes: Lelliottia_amnigena_S28_bc28__testmultiplegenomes.RAST.CDS.1484 or Lelliottia_amnigena_S28_bc28__testmultiplegenomes.RAST.CDS.766

101. enoyl-[acyl-carrier-protein] reductase (NADH) (n-C8:0), EC 2.3.1.-
   H+ + NADH + trans-Oct-2-enoyl-[acyl-carrier protein] => NAD+ + Octanoyl-ACP (n-C8:0ACP)  (cytosol)
   Genes: Lelliottia_amnigena_S28_bc28__testmultiplegenomes.RAST.CDS.4539

Genes: Lelliottia_amnigena_S28_bc28__testmultiplegenomes.RAST.CDS.766, Lelliottia_amnigena_S28_bc28__testmultiplegenomes.RAST.CDS.1484, Lelliottia_amnigena_S28_bc28__testmultiplegenomes.RAST.CDS.623, Lelliottia_amnigena_S28_bc28__testmultiplegenomes.RAST.CDS.3734, Lelliottia_amnigena_S28_bc28__testmultiplegenomes.RAST.CDS.621, Lelliottia_amnigena_S28_bc28__testmultiplegenomes.RAST.CDS.622, Lelliottia_amnigena_S28_bc28__testmultiplegenomes.RAST.CDS.3273, Lelliottia_amnigena_S28_bc28__testmultiplegenomes.RAST.CDS.1443, Lelliottia_amnigena_S28_bc28__testmultiplegenomes.RAST.CDS.4539, Lelliottia_amnigena_S28_bc28__testmultiplegenomes.RAST.CDS.3723, Lelliottia_amnigena_S28_bc28__testmultiplegenomes.RAST.CDS.2534, Lelliottia_amnigena_S28_bc28__testmultiplegenomes.RAST.CDS.321, Lelliottia_amnigena_S28_bc28__testmultiplegenomes.RAST.CDS.4333, Lelliottia_amnigena_S28_bc28__testmultiplegenomes.RAST.CDS.320